L-leucine biosynthesis in Paraburkholderia aromaticivorans

Class: Amino-acid biosynthesis. Proteins placed by automatic annotation (unreviewed entries).

Sub-pathway: L-leucine from 3-methyl-2-oxobutanoate
Step 1 of 4: 2-isopropylmalate synthase (EC 2.3.3.13). Genes: leuA (CJU94_11455, A0A248VI54), leuA (CJU94_18595, A0A248VLU0)
  3-methyl-2-oxobutanoate + acetyl-CoA + H2O = (2S)-2-isopropylmalate + CoA + H(+) [RHEA:21524]
Step 2 of 4: 3-isopropylmalate dehydratase (EC 4.2.1.33). Genes: leuC (CJU94_29210, A0A248VT24), leuD (CJU94_29220, A0A248VT41), leuC (CJU94_35335, A0A248VWN5), leuD (CJU94_35340, A0A248VYI4)
  (2R,3S)-3-isopropylmalate = (2S)-2-isopropylmalate [RHEA:32287]
Step 3 of 4: 3-isopropylmalate dehydrogenase (EC 1.1.1.85). Genes: leuB (CJU94_29225, A0A248VUJ8), leuB (CJU94_35345, A0A248VWP5)
  (2R,3S)-3-isopropylmalate + NAD(+) = 4-methyl-2-oxopentanoate + CO2 + NADH [RHEA:32271]
Step 4 of 4: branched-chain-amino-acid transaminase (EC 2.6.1.42). Genes: ilvE (CJU94_08565, A0A248VGR4)
  L-valine + 2-oxoglutarate = 3-methyl-2-oxobutanoate + L-glutamate [RHEA:24813]
  L-leucine + 2-oxoglutarate = 4-methyl-2-oxopentanoate + L-glutamate [RHEA:18321]
  L-isoleucine + 2-oxoglutarate = (S)-3-methyl-2-oxopentanoate + L-glutamate [RHEA:24801]
